MapMan bin: Lipid metabolism > fatty acid synthesis > acetyl-CoA carboxylation > acetyl-CoA carboxylase regulator (BADC)
Species: Arabidopsis thaliana
Database: MapMan bin assignment (Mercator4 X4, Ensembl Plants 39)
Identifier: 5.1.4.3
Parent bin: Lipid metabolism > fatty acid synthesis > acetyl-CoA carboxylation

Genes assigned to this bin (3):
- AT3G56130 (biotin/lipoyl attachment domain-containing protein)
- AT1G52670 (Single hybrid motif superfamily protein)
- AT3G15690 (Single hybrid motif superfamily protein)
